A KEGG organism pathway
Organism: Bacillus nitratireducens (Prokaryotes > Bacteria > Bacilli > Bacillus)
Projected from a reference pathway through KEGG orthologs, so not all of it need apply to this organism.

[Reaction sequence 1 (genes listed for only part of it)]
1) L-Glutamate => 4-Aminobutanoate. Reaction R00261. No gene is listed for this step.
2) 4-Aminobutanoate <=> Succinate semialdehyde. 4-Aminobutanoate + 2-Oxoglutarate <=> Succinate semialdehyde + L-Glutamate (R01648, EC 2.6.1.19). Catalysed by 4-aminobutyrate aminotransferase / (S)-3-amino-2-methylpropionate transaminase / 5-aminovalerate transaminase: gabT (GSN03_01775).
3) Succinate semialdehyde => Succinate. Succinate semialdehyde + NAD+ + H2O <=> Succinate + NADH + H+ (R00713, EC 1.2.1.16). Catalysed by succinate-semialdehyde dehydrogenase / glutarate-semialdehyde dehydrogenase: gabD (GSN03_01785). Alternatively: Succinate semialdehyde + NADP+ + H2O <=> Succinate + NADPH + H+ (R00714, EC 1.2.1.16, 1.2.1.79). Catalysed by succinate-semialdehyde dehydrogenase / glutarate-semialdehyde dehydrogenase: gabD.

[Reaction sequence 2 (genes listed for only part of it)]
1) Acetyl-CoA <=> Acetoacetyl-CoA. 2 Acetyl-CoA <=> CoA + Acetoacetyl-CoA (R00238, EC 2.3.1.9). Catalysed by acetyl-CoA C-acetyltransferase: GSN03_17090, GSN03_19055, GSN03_25620.
2) Acetoacetyl-CoA + Acetyl-CoA => (S)-3-Hydroxy-3-methylglutaryl-CoA. Reaction R01978. No gene is listed for this step.
3) (S)-3-Hydroxy-3-methylglutaryl-CoA => Acetoacetate + Acetyl-CoA. (S)-3-Hydroxy-3-methylglutaryl-CoA <=> Acetyl-CoA + Acetoacetate (R01360, EC 4.1.3.4). Catalysed by hydroxymethylglutaryl-CoA lyase: mvaB (GSN03_12365).
4) Acetoacetate <=> (R)-3-Hydroxybutanoate. (R)-3-Hydroxybutanoate + NAD+ <=> Acetoacetate + NADH + H+ (R01361, EC 1.1.1.30). Catalysed by 3-hydroxybutyrate dehydrogenase: GSN03_19095.
5) From the product of step 3: Acetoacetate => Acetone. Reaction R01366. No gene is listed for this step.

[Further reactions]
  Acetoacetyl-CoA <=> Acetoacetate. Acetoacetyl-CoA + Acetate <=> Acetoacetate + Acetyl-CoA (R01359, EC 2.8.3.8). Catalysed by acetate CoA/acetoacetate CoA-transferase alpha subunit: atoD (GSN03_11010); acetate CoA/acetoacetate CoA-transferase beta subunit: GSN03_11015.
  Succinate <=> Fumarate. Quinone + Succinate <=> Hydroquinone + Fumarate (R02164, EC 1.3.5.1). Catalysed by succinate dehydrogenase flavoprotein subunit: sdhA (GSN03_21455); succinate dehydrogenase iron-sulfur subunit: sdhB (GSN03_21450); succinate dehydrogenase cytochrome b subunit: sdhC (GSN03_21460).
  Pyruvate => Acetyl-CoA. Acetyl-CoA + Formate <=> CoA + Pyruvate (R00212, EC 2.3.1.54). Catalysed by formate C-acetyltransferase: pflB (GSN03_02680).
  Pyruvate => (S)-2-Acetolactate. (S)-2-Acetolactate + CO2 <=> 2 Pyruvate (R00226, EC 2.2.1.6). Catalysed by acetolactate synthase I/II/III large subunit: alsS (GSN03_04775), ilvB (GSN03_07095), ilvB (GSN03_08985); acetolactate synthase I/III small subunit: ilvN (GSN03_07100), GSN03_08990.
  (S)-2-Acetolactate => (R)-Acetoin. (S)-2-Acetolactate <=> (R)-Acetoin + CO2 (R02948, EC 4.1.1.5). Catalysed by acetolactate decarboxylase: alsD (GSN03_04780).
  (R)-Acetoin <=> (R,R)-Butane-2,3-diol. (R,R)-Butane-2,3-diol + NAD+ <=> (R)-Acetoin + NADH + H+ (R02946, EC 1.1.1.4). Catalysed by (R,R)-butanediol dehydrogenase / meso-butanediol dehydrogenase / diacetyl reductase: bdhA (GSN03_03665).
  Diacetyl => (R)-Acetoin. (R)-Acetoin + NAD+ <=> Diacetyl + NADH + H+ (R02855, EC 1.1.1.303). Catalysed by (R,R)-butanediol dehydrogenase / meso-butanediol dehydrogenase / diacetyl reductase: bdhA.
  Pyruvate => Acetyl-CoA. 2 Reduced ferredoxin + Acetyl-CoA + CO2 + 2 H+ <=> 2 Oxidized ferredoxin + Pyruvate + CoA (R01196, EC 1.2.7.11). Catalysed by 2-oxoglutarate/2-oxoacid ferredoxin oxidoreductase subunit alpha: GSN03_17810; 2-oxoglutarate/2-oxoacid ferredoxin oxidoreductase subunit beta: GSN03_17805.
  Butanal => Butanoyl-CoA. Butanal + CoA + NAD+ <=> Butanoyl-CoA + NADH + H+ (R01172, EC 1.2.1.10). Catalysed by acetaldehyde dehydrogenase / alcohol dehydrogenase: adhE (GSN03_20795); acetaldehyde dehydrogenase: GSN03_10145.
  Butanoyl-CoA <=> Butanoylphosphate. Butanoyl-CoA + Orthophosphate <=> CoA + Butanoylphosphate (R01174, EC 2.3.1.19). Catalysed by phosphate butyryltransferase: yqiS (GSN03_19780).
  Butanoyl-CoA => Crotonoyl-CoA. Butanoyl-CoA + FAD <=> FADH2 + Crotonoyl-CoA (R01175, EC 1.3.8.1). Catalysed by butyryl-CoA dehydrogenase: acdA (GSN03_25605).
  Butanoyl-CoA <=> Butanoic acid. Butanoyl-CoA + Acetate <=> Butanoic acid + Acetyl-CoA (R01179, EC 2.8.3.8). Catalysed by acetate CoA/acetoacetate CoA-transferase alpha subunit: atoD; acetate CoA/acetoacetate CoA-transferase beta subunit: GSN03_11015.
  Butanoic acid <=> Butanoylphosphate. ATP + Butanoic acid <=> ADP + Butanoylphosphate (R01688, EC 2.7.2.7). Catalysed by butyrate kinase: GSN03_19770.
  Crotonoyl-CoA <=> (S)-3-Hydroxybutanoyl-CoA. (S)-3-Hydroxybutanoyl-CoA <=> Crotonoyl-CoA + H2O (R03026, EC 4.2.1.150). Catalysed by short-chain-enoyl-CoA hydratase: GSN03_12370, GSN03_14710.
  (S)-3-Hydroxybutanoyl-CoA <=> Acetoacetyl-CoA. (S)-3-Hydroxybutanoyl-CoA + NAD+ <=> Acetoacetyl-CoA + NADH + H+ (R01975, EC 1.1.1.35). Catalysed by 3-hydroxyacyl-CoA dehydrogenase: GSN03_23945.
  (S)-3-Hydroxybutanoyl-CoA <=> Acetoacetyl-CoA. (S)-3-Hydroxybutanoyl-CoA + NADP+ <=> Acetoacetyl-CoA + NADPH + H+ (R01976, EC 1.1.1.157). Catalysed by 3-hydroxybutyryl-CoA dehydrogenase: GSN03_14715, GSN03_25615.
  (R)-3-Hydroxybutanoyl-CoA <=> Acetoacetyl-CoA. (R)-3-Hydroxybutanoyl-CoA + NADP+ <=> Acetoacetyl-CoA + NADPH + H+ (R01977, EC 1.1.1.36). Catalysed by acetoacetyl-CoA reductase: phbB (GSN03_06675).
  (R)-3-Hydroxybutanoyl-CoA <=> Crotonoyl-CoA. (R)-3-Hydroxybutanoyl-CoA <=> Crotonoyl-CoA + H2O (R03027, EC 4.2.1.55). Catalysed by 3-hydroxybutyryl-CoA dehydratase: GSN03_06655, GSN03_15445.
  (R)-3-Hydroxybutanoyl-CoA <=> Poly-beta-hydroxybutyrate. n (R)-3-Hydroxybutanoyl-CoA <=> Poly-beta-hydroxybutyrate + n CoA (R04254, EC 2.3.1.304). Catalysed by poly[(R)-3-hydroxyalkanoate] polymerase subunit PhaC: phaC (GSN03_06680).
  Succinyl-CoA <=> Succinate. Succinyl-CoA + Acetate <=> Acetyl-CoA + Succinate (R10343, EC 2.8.3.18). Catalysed by succinyl-CoA:acetate CoA-transferase: GSN03_09055.
  meso-2,3-Butanediol <=> (S)-Acetoin. meso-2,3-Butanediol + NAD+ <=> (S)-Acetoin + NADH + H+ (R10504, EC 1.1.1.-). Catalysed by (R,R)-butanediol dehydrogenase / meso-butanediol dehydrogenase / diacetyl reductase: bdhA.

The pathway described above: Butanoate metabolism - Bacillus nitratireducens
KEGG pathway bnt00650
Class: Metabolism > Carbohydrate metabolism
